Organism: Mus musculus (translated from human by orthology)
Evidence: text mining, prediction, high-throughput screens or automatic expansion of pathway diagrams; not curated as such by hand

Text-mined or predicted regulation:
Hnf4a (Hepatocyte nuclear factor 4-alpha) induces transcription of [this gene product] [ExTRI, IntAct, DoRothEA confidence D; PMID 15671201, 17978169, 9408084]
Nfia (Nuclear factor 1 A-type) induces transcription of [this gene product] [ExTRI; PMID 11741324, 15123731]
Nfic (Nuclear factor 1 C-type) induces transcription of [this gene product] [ExTRI; PMID 15123731, 17148654]
Nr1i2 (Nuclear receptor subfamily 1 group I member 2) induces transcription of [this gene product] [ExTRI, GEREDB; PMID 17827782, 19702528]
Aire (Autoimmune regulator) induces transcription of [this gene product] [GEREDB; PMID 16806803]
Cebpb (CCAAT/enhancer-binding protein beta) induces transcription of [this gene product] [ExTRI; PMID 15671201]
Cebpd (CCAAT/enhancer-binding protein delta) induces transcription of [this gene product] [ExTRI; PMID 17148654]
Cebpg (CCAAT/enhancer-binding protein gamma) induces transcription of [this gene product] [ExTRI; PMID 17148654]
Dbp (D site-binding protein) induces transcription of [this gene product] [ExTRI; PMID 10490589]
Esr1 (Estrogen receptor) induces transcription of [this gene product] [ExTRI; PMID 17646279]
Nfe2l2 (Nuclear factor erythroid 2-related factor 2) induces transcription of [this gene product] [ExTRI; PMID 20887713]
Ubp1 (Upstream-binding protein 1) induces transcription of [this gene product] [GEREDB; PMID 15716014]
Usf1 (Upstream stimulatory factor 1) induces transcription of [this gene product] [ExTRI; PMID 9428789]
Transcription factors without a cited paper, each regulates transcription of [this gene product]: Fos, Foxa1, Runx1, Stat1 [PAZAR, DoRothEA confidence D]

Target: Cyp2a5
Identifier: Q80XK1